# 30 > 1 > 2 > 5

Organism: Solanum tuberosum
Source: MapMan bin assignment (Mercator4 v7, UniTato)

Genes assigned to this bin (1):
- Soltu.DM.11G022140

Identifier: 30.1.2.5
Parent bin: 30 > 1 > 2
